Regulon: AHYPO_005940 targets
Species: Amaranthus hypochondriacus
Database: PlantRegMap
Method: promoter scan with the factor's binding motif, no further support

Genes with the motif in their promoter (643):
AHYPO_000020, AHYPO_000083, AHYPO_000151, AHYPO_000219, AHYPO_000226, AHYPO_000232, AHYPO_000259, AHYPO_000368, AHYPO_000382, AHYPO_000418, AHYPO_000501, AHYPO_000506, AHYPO_000563, AHYPO_000586, AHYPO_000667, AHYPO_000674, AHYPO_000682, AHYPO_000834, AHYPO_000842, AHYPO_000897, AHYPO_000902, AHYPO_000920, AHYPO_000927, AHYPO_001001, AHYPO_001038,
AHYPO_001080, AHYPO_001202, AHYPO_001232, AHYPO_001278, AHYPO_001329, AHYPO_001343, AHYPO_001345, AHYPO_001355, AHYPO_001357, AHYPO_001369, AHYPO_001475, AHYPO_001650, AHYPO_001740, AHYPO_001741, AHYPO_001773, AHYPO_001800, AHYPO_001855, AHYPO_001856, AHYPO_001919, AHYPO_001926, AHYPO_001928, AHYPO_002015, AHYPO_002050, AHYPO_002136, AHYPO_002167,
AHYPO_002223, AHYPO_002238, AHYPO_002255, AHYPO_002259, AHYPO_002288, AHYPO_002299, AHYPO_002307, AHYPO_002344, AHYPO_002346, AHYPO_002358, AHYPO_002434, AHYPO_002453, AHYPO_002494, AHYPO_002515, AHYPO_002540, AHYPO_002589, AHYPO_002616, AHYPO_002622, AHYPO_002637, AHYPO_002652, AHYPO_002682, AHYPO_002712, AHYPO_002829, AHYPO_002852, AHYPO_002880,
AHYPO_002989, AHYPO_003113, AHYPO_003115, AHYPO_003146, AHYPO_003151, AHYPO_003160, AHYPO_003209, AHYPO_003299, AHYPO_003327, AHYPO_003365, AHYPO_003404, AHYPO_003472, AHYPO_003498, AHYPO_003533, AHYPO_003551, AHYPO_003559, AHYPO_003576, AHYPO_003651, AHYPO_003685, AHYPO_003721, AHYPO_003756, AHYPO_003787, AHYPO_003811, AHYPO_003851, AHYPO_003892,
AHYPO_003947, AHYPO_003972, AHYPO_003989, AHYPO_004129, AHYPO_004140, AHYPO_004143, AHYPO_004167, AHYPO_004183, AHYPO_004223, AHYPO_004264, AHYPO_004267, AHYPO_004268, AHYPO_004291, AHYPO_004344, AHYPO_004346, AHYPO_004347, AHYPO_004433, AHYPO_004472, AHYPO_004503, AHYPO_004523, AHYPO_004569, AHYPO_004615, AHYPO_004647, AHYPO_004724, AHYPO_004775,
AHYPO_004809, AHYPO_004873, AHYPO_004922, AHYPO_004932, AHYPO_004979, AHYPO_004990, AHYPO_005028, AHYPO_005030, AHYPO_005081, AHYPO_005121, AHYPO_005147, AHYPO_005178, AHYPO_005220, AHYPO_005227, AHYPO_005234, AHYPO_005245, AHYPO_005278, AHYPO_005326, AHYPO_005335, AHYPO_005337, AHYPO_005382, AHYPO_005417, AHYPO_005503, AHYPO_005558, AHYPO_005633,
AHYPO_005694, AHYPO_005736, AHYPO_005737, AHYPO_005987, AHYPO_006014, AHYPO_006047, AHYPO_006105, AHYPO_006264, AHYPO_006266, AHYPO_006308, AHYPO_006311, AHYPO_006318, AHYPO_006347, AHYPO_006367, AHYPO_006381, AHYPO_006417, AHYPO_006501, AHYPO_006528, AHYPO_006545, AHYPO_006594, AHYPO_006630, AHYPO_006667, AHYPO_006670, AHYPO_006704, AHYPO_006719,
AHYPO_006777, AHYPO_006893, AHYPO_006894, AHYPO_006911, AHYPO_006947, AHYPO_006961, AHYPO_006985, AHYPO_006992, AHYPO_007002, AHYPO_007056, AHYPO_007086, AHYPO_007128, AHYPO_007136, AHYPO_007137, AHYPO_007243, AHYPO_007263, AHYPO_007306, AHYPO_007337, AHYPO_007359, AHYPO_007373, AHYPO_007501, AHYPO_007502, AHYPO_007516, AHYPO_007530, AHYPO_007531,
AHYPO_007591, AHYPO_007641, AHYPO_007682, AHYPO_007683, AHYPO_007712, AHYPO_007765, AHYPO_007824, AHYPO_007842, AHYPO_007881, AHYPO_007915, AHYPO_008009, AHYPO_008042, AHYPO_008058, AHYPO_008060, AHYPO_008086, AHYPO_008104, AHYPO_008135, AHYPO_008184, AHYPO_008192, AHYPO_008215, AHYPO_008251, AHYPO_008261, AHYPO_008285, AHYPO_008291, AHYPO_008295,
AHYPO_008338, AHYPO_008359, AHYPO_008406, AHYPO_008425, AHYPO_008434, AHYPO_008471, AHYPO_008516, AHYPO_008524, AHYPO_008527, AHYPO_008569, AHYPO_008596, AHYPO_008616, AHYPO_008618, AHYPO_008628, AHYPO_008639, AHYPO_008675, AHYPO_008718, AHYPO_008746, AHYPO_008856, AHYPO_008894, AHYPO_008949, AHYPO_008974, AHYPO_009115, AHYPO_009133, AHYPO_009162,
AHYPO_009176, AHYPO_009197, AHYPO_009214, AHYPO_009258, AHYPO_009266, AHYPO_009284, AHYPO_009372, AHYPO_009373, AHYPO_009400, AHYPO_009505, AHYPO_009515, AHYPO_009520, AHYPO_009531, AHYPO_009593, AHYPO_009596, AHYPO_009600, AHYPO_009606, AHYPO_009609, AHYPO_009619, AHYPO_009662, AHYPO_009717, AHYPO_009719, AHYPO_009722, AHYPO_009724, AHYPO_009726,
AHYPO_009814, AHYPO_009818, AHYPO_009847, AHYPO_009907, AHYPO_009908, AHYPO_009921, AHYPO_010012, AHYPO_010085, AHYPO_010102, AHYPO_010150, AHYPO_010232, AHYPO_010236, AHYPO_010250, AHYPO_010276, AHYPO_010279, AHYPO_010360, AHYPO_010384, AHYPO_010403, AHYPO_010438, AHYPO_010516, AHYPO_010543, AHYPO_010679, AHYPO_010748, AHYPO_010825, AHYPO_010836,
AHYPO_010841, AHYPO_010929, AHYPO_010946, AHYPO_010981, AHYPO_010985, AHYPO_010989, AHYPO_011024, AHYPO_011032, AHYPO_011109, AHYPO_011158, AHYPO_011179, AHYPO_011198, AHYPO_011231, AHYPO_011245, AHYPO_011256, AHYPO_011316, AHYPO_011436, AHYPO_011459, AHYPO_011496, AHYPO_011533, AHYPO_011538, AHYPO_011575, AHYPO_011619, AHYPO_011627, AHYPO_011683,
AHYPO_011745, AHYPO_011758, AHYPO_011824, AHYPO_011835, AHYPO_011895, AHYPO_011914, AHYPO_011935, AHYPO_011940, AHYPO_011971, AHYPO_012094, AHYPO_012148, AHYPO_012152, AHYPO_012164, AHYPO_012168, AHYPO_012212, AHYPO_012215, AHYPO_012302, AHYPO_012305, AHYPO_012369, AHYPO_012387, AHYPO_012455, AHYPO_012463, AHYPO_012504, AHYPO_012508, AHYPO_012521,
AHYPO_012527, AHYPO_012571, AHYPO_012681, AHYPO_012714, AHYPO_012725, AHYPO_012763, AHYPO_012871, AHYPO_012941, AHYPO_013037, AHYPO_013051, AHYPO_013115, AHYPO_013136, AHYPO_013188, AHYPO_013223, AHYPO_013240, AHYPO_013268, AHYPO_013273, AHYPO_013299, AHYPO_013300, AHYPO_013356, AHYPO_013362, AHYPO_013369, AHYPO_013430, AHYPO_013499, AHYPO_013510,
AHYPO_013554, AHYPO_013644, AHYPO_013716, AHYPO_013889, AHYPO_013922, AHYPO_013926, AHYPO_013953, AHYPO_013960, AHYPO_013969, AHYPO_014023, AHYPO_014025, AHYPO_014037, AHYPO_014091, AHYPO_014165, AHYPO_014166, AHYPO_014180, AHYPO_014249, AHYPO_014279, AHYPO_014350, AHYPO_014394, AHYPO_014432, AHYPO_014436, AHYPO_014439, AHYPO_014486, AHYPO_014516,
AHYPO_014534, AHYPO_014552, AHYPO_014577, AHYPO_014624, AHYPO_014816, AHYPO_014829, AHYPO_014848, AHYPO_014864, AHYPO_014872, AHYPO_014880, AHYPO_014894, AHYPO_014936, AHYPO_014937, AHYPO_014986, AHYPO_015052, AHYPO_015067, AHYPO_015073, AHYPO_015078, AHYPO_015090, AHYPO_015113, AHYPO_015151, AHYPO_015152, AHYPO_015172, AHYPO_015243, AHYPO_015244,
AHYPO_015253, AHYPO_015270, AHYPO_015275, AHYPO_015327, AHYPO_015372, AHYPO_015376, AHYPO_015377, AHYPO_015546, AHYPO_015622, AHYPO_015652, AHYPO_015689, AHYPO_015787, AHYPO_015864, AHYPO_015925, AHYPO_015988, AHYPO_015991, AHYPO_016068, AHYPO_016082, AHYPO_016115, AHYPO_016117, AHYPO_016187, AHYPO_016205, AHYPO_016282, AHYPO_016292, AHYPO_016339,
AHYPO_016357, AHYPO_016439, AHYPO_016456, AHYPO_016468, AHYPO_016486, AHYPO_016582, AHYPO_016604, AHYPO_016614, AHYPO_016627, AHYPO_016640, AHYPO_016676, AHYPO_016740, AHYPO_016758, AHYPO_016801, AHYPO_016802, AHYPO_016824, AHYPO_016887, AHYPO_017103, AHYPO_017182, AHYPO_017186, AHYPO_017220, AHYPO_017224, AHYPO_017257, AHYPO_017299, AHYPO_017448,
AHYPO_017457, AHYPO_017461, AHYPO_017465, AHYPO_017472, AHYPO_017522, AHYPO_017576, AHYPO_017602, AHYPO_017705, AHYPO_017728, AHYPO_017753, AHYPO_017802, AHYPO_017822, AHYPO_017833, AHYPO_017849, AHYPO_017875, AHYPO_017890, AHYPO_017913, AHYPO_017915, AHYPO_018016, AHYPO_018017, AHYPO_018111, AHYPO_018128, AHYPO_018151, AHYPO_018167, AHYPO_018248,
AHYPO_018274, AHYPO_018309, AHYPO_018325, AHYPO_018345, AHYPO_018356, AHYPO_018400, AHYPO_018424, AHYPO_018435, AHYPO_018469, AHYPO_018495, AHYPO_018536, AHYPO_018551, AHYPO_018609, AHYPO_018636, AHYPO_018662, AHYPO_018678, AHYPO_018680, AHYPO_018704, AHYPO_018876, AHYPO_018935, AHYPO_018973, AHYPO_018981, AHYPO_019009, AHYPO_019030, AHYPO_019054,
AHYPO_019095, AHYPO_019109, AHYPO_019160, AHYPO_019164, AHYPO_019238, AHYPO_019247, AHYPO_019342, AHYPO_019351, AHYPO_019404, AHYPO_019447, AHYPO_019490, AHYPO_019527, AHYPO_019592, AHYPO_019674, AHYPO_019690, AHYPO_019717, AHYPO_019729, AHYPO_019891, AHYPO_019901, AHYPO_019937, AHYPO_019947, AHYPO_020026, AHYPO_020053, AHYPO_020071, AHYPO_020103,
AHYPO_020132, AHYPO_020187, AHYPO_020218, AHYPO_020234, AHYPO_020254, AHYPO_020286, AHYPO_020315, AHYPO_020320, AHYPO_020346, AHYPO_020351, AHYPO_020447, AHYPO_020452, AHYPO_020477, AHYPO_020692, AHYPO_020753, AHYPO_020783, AHYPO_020820, AHYPO_020848, AHYPO_020861, AHYPO_020862, AHYPO_020888, AHYPO_020898, AHYPO_020900, AHYPO_020950, AHYPO_020980,
AHYPO_020988, AHYPO_021017, AHYPO_021081, AHYPO_021100, AHYPO_021102, AHYPO_021115, AHYPO_021144, AHYPO_021145, AHYPO_021151, AHYPO_021204, AHYPO_021218, AHYPO_021293, AHYPO_021400, AHYPO_021423, AHYPO_021439, AHYPO_021443, AHYPO_021480, AHYPO_021486, AHYPO_021498, AHYPO_021522, AHYPO_021546, AHYPO_021569, AHYPO_021594, AHYPO_021596, AHYPO_021605,
AHYPO_021633, AHYPO_021664, AHYPO_021698, AHYPO_021712, AHYPO_021725, AHYPO_021887, AHYPO_021892, AHYPO_021911, AHYPO_021934, AHYPO_021941, AHYPO_021946, AHYPO_021952, AHYPO_022043, AHYPO_022138, AHYPO_022144, AHYPO_022169, AHYPO_022175, AHYPO_022206, AHYPO_022229, AHYPO_022232, AHYPO_022249, AHYPO_022369, AHYPO_022467, AHYPO_022487, AHYPO_022512,
AHYPO_022525, AHYPO_022541, AHYPO_022547, AHYPO_022558, AHYPO_022576, AHYPO_022578, AHYPO_022619, AHYPO_022636, AHYPO_022665, AHYPO_022673, AHYPO_022705, AHYPO_022709, AHYPO_022717, AHYPO_022718, AHYPO_022757, AHYPO_022758, AHYPO_022820, AHYPO_022919
